Lipopolysaccharide Biosynthesis / Recycling in Pseudomonas entomophila L48
Subsystem of KBase model GCF_000026105.1, a genome-scale metabolic model of Pseudomonas entomophila L48. It holds 10 reactions and 2 genes.
The model file names no subsystems; reactions are grouped by the subsystem or pathway that their identifiers have in BiGG, VMH, KEGG or MetaCyc, so a group may be only a fragment of its pathway.

1. LPS heptose kinase I (LPS core synthesis)
   ATP + heptosyl-heptosyl-kdo2-lipidA ⇌ ADP + 4 H+ + phospho-heptosyl-heptosyl-kdo2-lipidA  (cytosol)
   Genes: rfaP [PSEEN_RS23765]

2. heptosyltransferase III (LPS core synthesis)
   ADP-L-glycero-D-manno-heptose + phospho-heptosyl-heptosyl-kdo2-lipidA → ADP + heptosyl-phospho-heptosyl-heptosyl-kdo2-lipidA  (cytosol)

3. LPS heptose kinase II (LPS core synthesis)
   ATP + heptosyl-phospho-heptosyl-heptosyl-kdo2-lipidA → ADP + H+ + phospho-heptosyl-phospho-heptosyl-heptosyl-kdo2-lipidA  (cytosol)

4. 3-deoxy-D-manno-octulosonic acid transferase III (LPS core biosynthesis)
   CMP-KDO + phospho-heptosyl-phospho-heptosyl-heptosyl-kdo2-lipidA → CMP + H+ + kdo-phospho-heptosyl-phospho-heptosyl-heptosyl-kdo2-lipidA  (cytosol)

5. rhamnosyltransferase I (LPS core biosynthesis)
   4 H+ + dTDP-rhamnose + kdo-phospho-heptosyl-phospho-heptosyl-heptosyl-kdo2-lipidA → dTDP + inner core oligosaccharide lipid A  (cytosol)

6. glucosyltransferase I (LPS core synthesis)
   UDP-glucose + inner core oligosaccharide lipid A ⇌ UDP + 4 H+ + glucosyl-inner core oligosaccharide lipid A  (cytosol)
   Genes: PSEEN_RS23770

7. galactosyltransferase I (LPS core synthesis)
   UDP-glucose + glucosyl-inner core oligosaccharide lipid A → UDP + galactosyl-glucosyl-inner core oligosaccharide lipid A  (cytosol)

8. glucosyltransferase II (LPS core synthesis)
   UDP-glucose + galactosyl-glucosyl-inner core oligosaccharide lipid A → UDP + glucosyl-galactosyl-glucosyl-inner core oligosaccharide lipid A  (cytosol)

9. glucosyltransferase III (LPS core synthesis)
   UDP-glucose + glucosyl-galactosyl-glucosyl-inner core oligosaccharide lipid A → UDP + glucosyl-glucosyl-galactosyl-glucosyl-inner core oligosaccharide lipid A  (cytosol)

10. heptosyltransferase IV (LPS core synthesis)
   ADP-L-glycero-D-manno-heptose + glucosyl-glucosyl-galactosyl-glucosyl-inner core oligosaccharide lipid A → ADP + core oligosaccharide lipid A  (cytosol)